# Enzyme classification > EC_3 hydrolases > EC_3.4 hydrolase acting on peptide bond (peptidase)

Organism: Ananas comosus
Source: MapMan bin assignment (PLAZA 5.0)

Genes assigned to this bin (39):
- Aco000385
- Aco004355
- Aco004517
- Aco007512
- Aco007513
- Aco009865
- Aco009868
- Aco011810
- Aco012004
- Aco012205
- Aco012282
- Aco012283
- Aco012879
- Aco012880
- Aco012963
- Aco016478
- Aco016625
- Aco016795
- Aco017729
- Aco017952
- Aco018985
- Aco018986
- Aco018987
- Aco024067
- Aco024540
- Aco025189
- Aco026830
- Aco028703
- Aco028704
- Aco031115
- Aco031525
- Aco031698
- Aco031765
- LOC109707512 (prolyl endopeptidase-like)
- LOC109712087 (probable Xaa-Pro aminopeptidase P)
- LOC109715705 (probable Xaa-Pro aminopeptidase P)
- LOC109717392 (ervatamin-B-like)
- LOC109721434 (acylamino-acid-releasing enzyme 1)
- LOC109727611 (putative threonine aspartase)

Identifier: 50.3.4
Parent bin: Enzyme classification > EC_3 hydrolases
